MapMan bin: RNA processing > pre-mRNA splicing > U6-associated LSm accessory ribonucleoprotein complex > component LSm4
Species: Helianthus annuus
Database: MapMan bin assignment (PLAZA 5.0)
Identifier: 16.2.3.4
Parent bin: RNA processing > pre-mRNA splicing > U6-associated LSm accessory ribonucleoprotein complex

Genes assigned to this bin (2):
- HanXRQChr03g0074701
- HanXRQChr09g0248151
